Organism: Oryza sativa Japonica Group
Source: MapMan bin assignment (MapMan store resource 541)

Genes assigned to this bin (2):
- LOC4347787 (26S rRNA (cytosine-C(5))-methyltransferase NOP2B)
- LOC4330579 (26S rRNA (cytosine-C(5))-methyltransferase NOP2B)

MapMan bin: Protein biosynthesis > ribosome biogenesis > large ribosomal subunit (LSU) > LSU processome > 60S ribosomal subunit cytoplasmic maturation > rRNA methyltransferase (NOP2)
Identifier: 17.1.2.2.3.6
Parent bin: Protein biosynthesis > ribosome biogenesis > large ribosomal subunit (LSU) > LSU processome > 60S ribosomal subunit cytoplasmic maturation
